A KEGG organism pathway
Organism: Thermococcus piezophilus (Prokaryotes > Archaea > Methanobacteriota > Thermococcus)
Projected from a reference pathway through KEGG orthologs, so not all of it need apply to this organism.

## Genes
- tfb (A7C91_00995): transcription initiation factor IIB [K03124]
- tfb (A7C91_01635): transcription initiation factor IIB [K03124]
- A7C91_02165: TATA-box-binding protein [K03120]
- A7C91_04845: transcription factor E [K03136]
- A7C91_00680: DNA repair helicase [K10844; EC 5.6.2.3]

Name of this pathway: Basal transcription factors - Thermococcus piezophilus
KEGG pathway tpie03022
Class: Genetic Information Processing > Transcription
